Organism: Oryza sativa Kitaake
Source: MapMan bin assignment (PLAZA 5.0)

Genes assigned to this bin (1):
- OsKitaake02g269900

MapMan bin: Protein biosynthesis > organelle machinery > plastidial ribosome > large ribosomal subunit proteome > component psRPL19
Identifier: 17.7.2.1.17
Parent bin: Protein biosynthesis > organelle machinery > plastidial ribosome > large ribosomal subunit proteome
